Organism: Solanum tuberosum
Source: MapMan bin assignment (Mercator4 v7, UniTato)

Genes assigned to this bin (1):
- Soltu.DM.07G028590

MapMan bin: 3 > 12 > 5
Identifier: 3.12.5
Parent bin: Carbohydrate metabolism > plastidial glycolysis
